Heme biosynthesis in Picrophilus oshimae DSM 9789 DSM 9790

Genome GCF_000008265.1 (Thermoplasmatota); 8 of 14 orthologous groups present.

- GlnS, Glutamyl-tRNA synthetase (COG0008; EC 6.1.1.17): PTO_RS04640 (WP_011177679.1, 548 aa)
- HemA, Glutamyl-tRNA reductase (COG0373; EC 1.2.1.70): PTO_RS04860 (WP_048059484.1, 398 aa)
- HemL, Glutamate-1-semialdehyde aminotransferase (COG0001; EC 5.4.3.8): PTO_RS01285 (WP_011177049.1, 420 aa)
- HemB, Delta-aminolevulinic acid dehydratase (porphobilinogen synthase) (COG0113; EC 4.2.1.24): PTO_RS06865 (WP_011178112.1, 319 aa)
- HemC, Porphobilinogen deaminase (COG0181; EC 2.5.1.61): PTO_RS01290 (WP_011177050.1, 282 aa)
- HemD, Uroporphyrinogen-III synthase (COG1587; EC 4.2.1.75): PTO_RS01295 (WP_011177051.1, 222 aa)
- HemE, Uroporphyrinogen-III decarboxylase (COG0407; EC 4.1.1.37): PTO_RS07375 (WP_011178214.1, 331 aa)
- HemH, Protoheme ferro-lyase (ferrochelatase) (COG0276; EC 4.99.1.1): PTO_RS05010 (WP_011177749.1, 287 aa)
Not found in this genome: HemF (COG0408), HemN (COG0635), FldA (COG0716), HemY (COG1232), HemJ (COG1981), CysG2 (COG1648)
